Organism: Sinosporangium album. Proteins placed by automatic annotation (unreviewed entries).

Sub-pathway: D-glyceraldehyde 3-phosphate and glycerone phosphate from D-glucose
Step 2 of 4: glucose-6-phosphate isomerase (EC 5.3.1.9). Genes: pgi (SAMN05421505_10747, A0A1G7WIH4)
  alpha-D-glucose 6-phosphate = beta-D-fructose 6-phosphate [RHEA:11816]
Step 3 of 4: diphosphate--fructose-6-phosphate 1-phosphotransferase (EC 2.7.1.90). Genes: pfp (SAMN05421505_108227, A0A1G7XJZ4)
  beta-D-fructose 6-phosphate + diphosphate = beta-D-fructose 1,6-bisphosphate + phosphate + H(+) [RHEA:13613]
Step 4 of 4: fructose-bisphosphate aldolase (EC 4.1.2.13). Genes: SAMN05421505_10410 (A0A1G7TY96)
  beta-D-fructose 1,6-bisphosphate = D-glyceraldehyde 3-phosphate + dihydroxyacetone phosphate [RHEA:14729]

Sub-pathway: D-glyceraldehyde 3-phosphate from glycerone phosphate
Step 1 of 1: triose-phosphate isomerase (EC 5.3.1.1). Genes: tpiA (SAMN05421505_10737, A0A1G7WIA1)
  D-glyceraldehyde 3-phosphate = dihydroxyacetone phosphate [RHEA:18585]

Sub-pathway: pyruvate from D-glyceraldehyde 3-phosphate
Step 2 of 5: phosphoglycerate kinase (EC 2.7.2.3). Genes: pgk (SAMN05421505_10736, A0A1G7WHW7)
  (2R)-3-phosphoglycerate + ATP = (2R)-3-phospho-glyceroyl phosphate + ADP [RHEA:14801]
Step 3 of 5: phosphoglycerate mutase (2,3-diphosphoglycerate-dependent) (EC 5.4.2.11); phosphoglycerate mutase (2,3-diphosphoglycerate-independent) (EC 5.4.2.12). Genes: gpmA (SAMN05421505_14621, A0A1G8JZC1)
  (2R)-2-phosphoglycerate = (2R)-3-phosphoglycerate [RHEA:15901]
Step 4 of 5: phosphopyruvate hydratase (EC 4.2.1.11). Genes: eno (SAMN05421505_112190, A0A1G8AJE7)
  (2R)-2-phosphoglycerate = phosphoenolpyruvate + H2O [RHEA:10164]
Step 5 of 5: pyruvate kinase (EC 2.7.1.40). Genes: SAMN05421505_10869 (A0A1G7X7J0)
  pyruvate + ATP = phosphoenolpyruvate + ADP + H(+) [RHEA:18157]

Pathway: glycolysis (carbohydrate degradation) in Sinosporangium album.
